Other types of O-glycan biosynthesis - Streptomyces bingchenggensis
KEGG pathway sbh00514
Organism: Streptomyces bingchenggensis (Prokaryotes > Bacteria > Actinomycetota > Streptomyces)
Genes are placed on KEGG's reference pathway by orthology. The organism may not use every step.
Class: Metabolism > Glycan biosynthesis and metabolism

Reactions
  Dolichyl phosphate D-mannose + [Protein]-L-serine <=> Dolichyl phosphate + G13027 (R07620, EC 2.4.1.109). Catalysed by dolichyl-phosphate-mannose-protein mannosyltransferase: SBI_04375.
